One subsystem of Gut microbiome atlas model msp_0957, a genome-scale metabolic model of unclassified Ruminococcaceae (metagenomic species pangenome msp_0957): 12 reactions.
The model file names no subsystems; reactions are grouped by the subsystem or pathway that their identifiers have in BiGG, VMH, KEGG or MetaCyc, so a group may be only a fragment of its pathway.

1. L-2-Aminoadipate:2-oxoglutarate aminotransferase, EC 2.6.1.39
   2-Oxoglutarate + L-2-Aminoadipate ⇌ L-Glutamate + 2-Oxoadipate  (cytosol)

2. Acetyl-L,L-diaminopimelate aminotransferase, EC 2.6.1.-
   2-Oxoglutarate + N-acetyl-LL-2,6-diaminopimelate ⇌ L-Glutamate + L-2-Acetamido-6-oxopimelate  (cytosol)

3. Acetyl-CoA:L-2,3,4,5-tetrahydrodipicolinate N2-acetyltransferase, EC 2.3.1.89
   H2O + Acetyl-CoA + tetrahydrodipicolinate ⇌ CoA + L-2-Acetamido-6-oxopimelate  (cytosol)

4. N6-Acetyl-LL-2,6-diaminoheptanedioate amidohydrolase, EC 3.5.1.47
   H2O + N-acetyl-LL-2,6-diaminopimelate → Acetate + LL-2,6-Diaminopimelate  (cytosol)

5. N-Succinyl-LL-2,6-diaminoheptanedioate amidohydrolase, EC 3.5.1.18
   H2O + N-Succinyl-L-2,6-diaminopimelate ⇌ Succinate + LL-2,6-Diaminopimelate  (cytosol)

6. LL-2,6-Diaminoheptanedioate 2-epimerase, EC 5.1.1.7
   LL-2,6-Diaminopimelate ⇌ meso-2,6-Diaminopimelate  (cytosol)

7. meso-2,6-diaminoheptanedioate:NADP+ oxidoreductase (deaminating), EC 1.4.1.16
   H2O + NADP + meso-2,6-Diaminopimelate ⇌ NADPH + NH3 + H+ + L-2-Amino-6-oxopimelate  (cytosol)

8. UDP-N-acetylmuramoyl-L-alanyl-D-glutamate:meso-2,6-, EC 6.3.2.13
   ATP + meso-2,6-Diaminopimelate + UDP-N-acetylmuramoyl-L-alanyl-D-glutamate → ADP + Phosphate + H+ + UDP-N-acetylmuramoyl-L-alanyl-D-gamma-glutamyl-meso-2-6-diaminopimelate  (cytosol)

9. UDP-N-acetylmuramoyl-L-alanyl-D-glutamyl-meso-2,6-, EC 6.3.2.10, 6.3.2.15
   ATP + Ala-Ala + UDP-N-acetylmuramoyl-L-alanyl-D-gamma-glutamyl-meso-2-6-diaminopimelate → ADP + Phosphate + H+ + UDP-N-acetylmuramoyl-L-alanyl-D-glutamyl-6-carboxy-L-lysyl-D-alanyl- D-alanine  (cytosol)

10. LL-2,6-diaminoheptanedioate:2-oxoglutarate aminotransferase, EC 2.6.1.83
   2-Oxoglutarate + LL-2,6-Diaminopimelate → H2O + L-Glutamate + H+ + tetrahydrodipicolinate  (cytosol)

11. 2,3,4,5-Tetrahydrodipicolinate:NAD+ oxidoreductase, EC 1.3.1.26
   NAD + tetrahydrodipicolinate ⇌ NADH + H+ + Dihydrodipicolinate  (cytosol)

12. 2,3,4,5-Tetrahydrodipicolinate:NADP+ oxidoreductase, EC 1.3.1.26
   NADP + tetrahydrodipicolinate ⇌ NADPH + H+ + Dihydrodipicolinate  (cytosol)

Subsystem: Lysine biosynthesis